Aromatic amino acid biosynthesis in Lacinutrix 5H-3-7-4

Genome GCF_000211855.2 (Bacteroidota); 17 of 23 orthologous groups present.

- AroGA, 3-deoxy-D-arabino-heptulosonate 7-phosphate (DAHP) synthase (COG2876; EC 2.5.1.54): LACAL_RS02310 (WP_013869087.1, 360 aa)
- AroB, 3-dehydroquinate synthetase (COG0337; EC 4.2.3.4): LACAL_RS12075 (WP_013871030.1, 355 aa)
- AroQ, 3-dehydroquinate dehydratase (COG0757; EC 4.2.1.10): LACAL_RS13470 (WP_013871309.1, 138 aa)
- AroE, Shikimate 5-dehydrogenase (COG0169; EC 1.1.1.25): LACAL_RS01090 (WP_013868846.1, 245 aa)
- AroK, Shikimate kinase (COG0703; EC 2.7.1.71): LACAL_RS00295 (WP_013868690.1, 172 aa)
- AroA, 5-enolpyruvylshikimate-3-phosphate synthase (COG0128; EC 2.5.1.19): LACAL_RS02290 (WP_013869083.1, 410 aa)
- AroC, Chorismate synthase (COG0082; EC 4.2.3.5): LACAL_RS12835 (WP_013871185.1, 352 aa)
- PheA, Chorismate mutase (COG1605; EC 5.4.99.5): LACAL_RS02310 (WP_013869087.1, 360 aa)
- PheA2, Prephenate dehydratase (COG0077; EC 4.2.1.51): LACAL_RS02325 (WP_013869090.1, 274 aa)
- TyrA, Prephenate dehydrogenase (COG0287; EC 1.3.1.12): LACAL_RS02315 (WP_148256163.1, 283 aa)
- TrpE, Anthranilate/para-aminobenzoate synthases component I (COG0147): LACAL_RS08745 (WP_013870366.1, 464 aa), LACAL_RS11240 (WP_013870861.1, 432 aa)
- PabA, Anthranilate/para-aminobenzoate synthase component II (glutamine amidotransferase) (COG0512): LACAL_RS08740 (WP_013870365.1, 187 aa)
- TrpD, Anthranilate phosphoribosyltransferase glycosyltransferase domain (COG0547; EC 2.4.2.18): LACAL_RS08735 (WP_013870364.1, 331 aa)
- TrpF, Phosphoribosylanthranilate isomerase (COG0135; EC 5.3.1.24): LACAL_RS08725 (WP_013870362.1, 211 aa)
- TrpC, Indole-3-glycerol phosphate synthase (COG0134; EC 4.1.1.48): LACAL_RS08730 (WP_013870363.1, 261 aa)
- TrpA, Tryptophan synthase alpha chain (COG0159; EC 4.2.1.20): LACAL_RS08715 (WP_013870360.1, 254 aa)
- TrpB, Tryptophan synthase beta chain (COG0133; EC 4.2.1.20): LACAL_RS08720 (WP_013870361.1, 393 aa)
Not found in this genome: AroG1 (COG0722), AroG2 (COG3200), AroD (COG0710), AroK2 (COG1685), AroH (COG4401), TrpB2 (COG1350)
